Nicotinate and nicotinamide metabolism - Sphingomonas sanguinis
KEGG pathway ssag00760
Organism: Sphingomonas sanguinis (Prokaryotes > Bacteria > Alphaproteobacteria > Sphingomonas)
Genes are placed on KEGG's reference pathway by orthology. The organism may not use every step.
Class: Metabolism > Metabolism of cofactors and vitamins

[NAD biosynthesis, aspartate => quinolinate => NAD (module M00115, complete in this genome)]
1) L-Aspartate => Iminoaspartate. L-Aspartate + Oxygen <=> Iminoaspartate + Hydrogen peroxide (R00481, EC 1.4.3.16). Catalysed by L-aspartate oxidase: nadB (KV697_12130).
2) Iminoaspartate => Quinolinate. Quinolinate + 2 H2O + Orthophosphate <=> Iminoaspartate + Glycerone phosphate (R04292, EC 2.5.1.72). Catalysed by quinolinate synthase: nadA (KV697_18790).
3) Quinolinate => Nicotinate D-ribonucleotide. Nicotinate D-ribonucleotide + Diphosphate + CO2 <=> Quinolinate + 5-Phospho-alpha-D-ribose 1-diphosphate (R03348, EC 2.4.2.19). Catalysed by nicotinate-nucleotide pyrophosphorylase (carboxylating): nadC (KV697_18795).
4) Nicotinate D-ribonucleotide <=> Deamino-NAD+. ATP + Nicotinate D-ribonucleotide <=> Diphosphate + Deamino-NAD+ (R03005, EC 2.7.7.18). Catalysed by nicotinate-nucleotide adenylyltransferase: KV697_08080.
5) Deamino-NAD+ => NAD+. ATP + Deamino-NAD+ + L-Glutamine + H2O <=> AMP + Diphosphate + NAD+ + L-Glutamate (R00257, EC 6.3.5.1). Catalysed by NAD+ synthase (glutamine-hydrolysing): KV697_02905.

[Further reactions]
* Succinate semialdehyde => Succinate. Succinate semialdehyde + NAD+ + H2O <=> Succinate + NADH + H+ (R00713, EC 1.2.1.16). Catalysed by succinate-semialdehyde dehydrogenase / glutarate-semialdehyde dehydrogenase: KV697_03620.
* Succinate semialdehyde => Succinate. Succinate semialdehyde + NADP+ + H2O <=> Succinate + NADPH + H+ (R00714, EC 1.2.1.16, 1.2.1.79). Catalysed by succinate-semialdehyde dehydrogenase / glutarate-semialdehyde dehydrogenase: KV697_03620.
* Nicotinate D-ribonucleotide <=> Nicotinate. Nicotinate D-ribonucleotide + Diphosphate + ADP + Orthophosphate <=> Nicotinate + 5-Phospho-alpha-D-ribose 1-diphosphate + ATP + H2O + H+ (R01724, EC 6.3.4.21). Catalysed by nicotinate phosphoribosyltransferase: pncB (KV697_09270).
* Nicotinate D-ribonucleotide => Nicotinate D-ribonucleoside. Nicotinate D-ribonucleotide + H2O <=> Nicotinate D-ribonucleoside + Orthophosphate (R03346, EC 3.1.3.5). Catalysed by 5'/3'-nucleotidase: surE (KV697_03700).
* Deamino-NAD+ => Nicotinate D-ribonucleotide. Deamino-NAD+ + H2O <=> AMP + Nicotinate D-ribonucleotide (R03004, EC 3.6.1.22, 3.6.1.9). Catalysed by NAD+ diphosphatase: nudC (KV697_07500); nucleoside triphosphate diphosphatase: mazG (KV697_02510).
* NAD+ => Nicotinamide D-ribonucleotide. NAD+ + H2O <=> AMP + Nicotinamide D-ribonucleotide (R00103, EC 3.6.1.22, 3.6.1.9). Catalysed by NAD+ diphosphatase: nudC; nucleoside triphosphate diphosphatase: mazG.
* Nicotinamide D-ribonucleotide <=> NAD+. ATP + Nicotinamide D-ribonucleotide <=> Diphosphate + NAD+ (R00137, EC 2.7.7.18). Catalysed by nicotinate-nucleotide adenylyltransferase: KV697_08080.
* NAD+ => NADP+. ATP + NAD+ <=> ADP + NADP+ (R00104, EC 2.7.1.23). Catalysed by NAD+ kinase: KV697_03755.
* NAD+ => Nicotinamide. NAD+ + Histone N6-acetyl-L-lysine + H2O <=> Nicotinamide + Histone-L-lysine + O-Acetyl-ADP-ribose + H+ (R10633, EC 2.3.1.286). Catalysed by NAD-dependent protein deacetylase/lipoamidase: KV697_07640.
* NAD+ => Nicotinamide. NAD+ + Protein N6-acetyl-L-lysine + H2O <=> Nicotinamide + Protein lysine + O-Acetyl-ADP-ribose + H+ (R10634, EC 2.3.1.286). Catalysed by NAD-dependent protein deacetylase/lipoamidase: KV697_07640.
* NAD+ <=> NADP+. NADPH + NAD+ + H+ <=> NADP+ + NADH + H+ (R13176, EC 7.1.1.1). Catalysed by proton-translocating NAD(P)+ transhydrogenase subunit alpha: KV697_10265, KV697_10275; proton-translocating NAD(P)+ transhydrogenase subunit beta: KV697_10260.
* Nicotinamide D-ribonucleotide => Nicotinate D-ribonucleotide. Nicotinamide D-ribonucleotide + H2O <=> Nicotinate D-ribonucleotide + Ammonia (R02322, EC 3.5.1.42). Catalysed by nicotinamide-nucleotide amidase: KV697_02560.
* Nicotinamide D-ribonucleotide => Nicotinamide-beta-riboside. Nicotinamide D-ribonucleotide + H2O <=> Nicotinamide-beta-riboside + Orthophosphate (R02323, EC 3.1.3.5). Catalysed by 5'/3'-nucleotidase: surE.

[Modules complete in this genome]
* NAD biosynthesis, aspartate => quinolinate => NAD (M00115)
